One subsystem of EMBL GEMs Prevotellamassilia timonensis Marseille P2831, a genome-scale metabolic model of Prevotellamassilia timonensis Marseille P2831: 3 reactions and 3 genes.
The model file names no subsystems; reactions are grouped by the subsystem or pathway that their identifiers have in BiGG, VMH, KEGG or MetaCyc, so a group may be only a fragment of its pathway.

reaction | equation | compartment | EC | gene rule | PMID
Acetyl CoA C acyltransferase  decanoyl CoA | Acetyl-CoA + Decanoyl CoA ⇌ 3-Oxododecanoyl-CoA + CoA | cytosol | 2.3.1.16 | - | -
Acyl CoA dehydrogenase  decanoyl CoA | NAD+ + Decanoyl CoA ⇌ Trans-Dec-2-enoyl-CoA + H+ + NADH | cytosol | 1.1.1, 1.3.99.3 | BQ5453_RS03575 [WP_071122190_1] | -
B-ketoacyl synthetase (n-C14:0) | Acetyl-CoA + 17 H+ + 6 Malonyl-CoA + 12 NADPH → 6 CO2 + 7 CoA + 5 H2O + 12 NADP+ + Tetradecanoate (n-C14:0) | cytosol | 2.3.1.41 | BQ5453_RS11475 [WP_022102449_1] and fabF [WP_022102987_1] | -

Genes: BQ5453_RS03575, BQ5453_RS11475, fabF

Subsystem: Lipids